L-threonine degradation via oxydo-reductase pathway in Shewanella loihica PV-4

Class: Amino-acid degradation. Proteins placed by automatic annotation (unreviewed entries).

Sub-pathway: glycine from L-threonine
Step 2 of 2: glycine C-acetyltransferase (EC 2.3.1.29). Genes: kbl (Shew_3709, A3QJC7)
  glycine + acetyl-CoA = (2S)-2-amino-3-oxobutanoate + CoA [RHEA:20736]
